Protein modification > phosphorylation > TKL protein kinase superfamily > protein kinase (LRR-VII)
Physcomitrium patens, MapMan bin assignment (MapMan store resource 542)

Identifier: 18.4.1.7
Parent bin: Protein modification > phosphorylation > TKL protein kinase superfamily

Genes assigned to this bin (12):
pp3c11_18980v3.1 pp3c12_16340v3.1 pp3c12_23390v3.1 pp3c1_6700v3.1 pp3c22_21420v3.1 pp3c3_15220v3.1 pp3c4_26070v3.1 pp3c4_6580v3.1 pp3c5_8630v3.1 pp3c6_14960v3.1 pp3c7_3320v3.1 pp3c8_2540v3.1
